Organism: Providencia stuartii. Proteins placed by automatic annotation (unreviewed entries).

Sub-pathway: precorrin-2 from uroporphyrinogen III
Step 1 of 1: uroporphyrinogen-III C-methyltransferase (EC 2.1.1.107); precorrin-2 dehydrogenase (EC 1.3.1.76); sirohydrochlorin ferrochelatase (EC 4.99.1.4). Genes: cysG (A3Q29_16880, A0A1S1HR83)
  uroporphyrinogen III + 2 S-adenosyl-L-methionine = precorrin-2 + 2 S-adenosyl-L-homocysteine + H(+) [RHEA:32459]
  precorrin-2 + NAD(+) = sirohydrochlorin + NADH + 2 H(+) [RHEA:15613]
  siroheme + 2 H(+) = sirohydrochlorin + Fe(2+) [RHEA:24360]

Pathway: siroheme biosynthesis (porphyrin-containing compound metabolism) in Providencia stuartii.
